Signaling by BMP

Organism: Sus scrofa
Source: Reactome R-SSC-201451; GO: BMP signaling pathway (GO:0030509)

Inferred computationally, by protein orthology, from the curated human pathway; names of forms and residue numbers follow that pathway's proteins.

References, PMID: 8006002, 9872992, 10025408, 8702914, 17376778, 15671031, 19762341, 15975920, 28348038, 17942918, 8640225, 16604073, 17472960, 9720756, 10880444, 15883158, 7894484, 15569154, 22992590, 7644468

Parent pathway: Signaling by TGFB family members

Steps, following the curated links (steps without a link are placed after those that make their inputs):

Step 1: Formation of a heteromeric BMP receptor complex
BMPRII dimer + BMPRI dimer -> BMPRII:BMPRI
Takes place in: plasma membrane
Where:
  BMPRII dimer = complex of 2 Type II receptor
  Type II receptor = any of ACVR2A, ACVR2B, BMPR2
  BMPRI dimer = complex of 2 Type I receptor
  Type I receptor = any of BMPR1A, BMPR1B
  BMPRII:BMPRI = complex of BMPRII dimer, BMPRI dimer
References, PMID: 10712517, 16672363, 11714695
Followed by: step 2

Step 2: BMP2 binds to the receptor complex
BMP2 dimer [extracellular region] + BMPRII:BMPRI [plasma membrane] -> BMP:BMPRII:BMPRI [plasma membrane]
Negative regulators: INHIBIN-A:TGFBR3:ACVR2A [plasma membrane]
Where:
  BMP2 dimer = complex of 2 BMP2
  BMP:BMPRII:BMPRI = complex of BMP2 dimer, BMPRII:BMPRI
  INHIBIN-A:TGFBR3:ACVR2A = complex of INHIBIN-A:TGFBR3, ACVR2A
  INHIBIN-A:TGFBR3 = complex of INHIBIN-A, TGFBR3
  INHIBIN-A = complex of INHA, INHBA
References, PMID: 12493742, 7644468
Followed by: step 3

Step 3: Type II receptor phosphorylates type I receptor
BMP:BMPRII:BMPRI [plasma membrane] + 8 ATP [cytosol] -> 8 ADP [cytosol] + BMP:BMPRII:p-4S-BMPRI [plasma membrane]
Enzyme or catalyst: BMP:BMPRII:BMPRI [plasma membrane], activin receptor activity, type II (active unit: BMPR2) (EC 2.7.11.30)
Where:
  BMP:BMPRII:p-4S-BMPRI = complex of BMP2 dimer, BMPRII dimer, p-4S-BMPRI dimer
  p-4S-BMPRI dimer = complex of 2 p-4S-BMPRI
  p-4S-BMPRI = any of p-4S-BMPR1A, p-4S-BMPR1B
  p-4S-BMPR1A: with O-phospho-L-serine at 215, O-phospho-L-serine at 216, O-phospho-L-serine at 218, O-phospho-L-serine at 220
  p-4S-BMPR1B: with 4 x O-phospho-L-serine
References, PMID: 7791754, 7644468
Followed by: step 12, step 4

Step 4: An anchoring protein, Endofin, recruits R-Smad1/5/8
SMAD1/5/8 [cytosol] + BMP:BMPRII:p-4S-BMPRI [plasma membrane] + ZFYVE16 [early endosome membrane] -> BMP:p-BMPR:Endofin:SMAD1/5/8 [early endosome membrane]
Where:
  SMAD1/5/8 = any of SMAD1, SMAD5, SMAD9
  BMP:p-BMPR:Endofin:SMAD1/5/8 = complex of SMAD1/5/8, BMP:BMPRII:p-4S-BMPRI, ZFYVE16
References, PMID: 17356069
Followed by: step 5

Step 5: Activated type I receptor phosphorylates R-Smad1/5/8 directly
BMP:p-BMPR:Endofin:SMAD1/5/8 [early endosome membrane] + 2 ATP [cytosol] -> 2 ADP [cytosol] + BMP:p-BMPR:Endofin:p-2S-SMAD1/5/8 [early endosome membrane]
Enzyme or catalyst: BMP:p-BMPR:Endofin:SMAD1/5/8 [early endosome membrane], transmembrane receptor protein serine/threonine kinase activity (active unit: BMPR1A) (EC 2.7.11.30)
Where:
  BMP:p-BMPR:Endofin:p-2S-SMAD1/5/8 = complex of p-2S-SMAD1/5/8, BMP2 dimer, BMPRII dimer, ZFYVE16, p-4S-BMPRI dimer
  p-2S-SMAD1/5/8 = any of phospho-SMAD1, phospho-SMAD5, phospho-SMAD9
  phospho-SMAD1: with O-phospho-L-serine at 463, O-phospho-L-serine at 465
  phospho-SMAD5: with O-phospho-L-serine at 463, O-phospho-L-serine at 465
  phospho-SMAD9: with O-phospho-L-serine at 465, O-phospho-L-serine at 467
References, PMID: 11100470, 9136927, 8653785
Followed by: step 6

Step 6: Phospho-R-Smad1/5/8 dissociates from the receptor complex
BMP:p-BMPR:Endofin:p-2S-SMAD1/5/8 [early endosome membrane] -> p-2S-SMAD1/5/8 [cytosol] + BMP:p-BMPR:Endofin [early endosome membrane]
Where:
  BMP:p-BMPR:Endofin = complex of BMP2 dimer, BMPRII dimer, ZFYVE16, p-4S-BMPRI dimer
References, PMID: 17356069, 15350224, 8980228, 8893010, 9136927, 9346966, 9311995
Followed by: step 11, step 7

Step 7: Phospho-R-Smad1/5/8 forms a complex with Co-Smad
2 p-2S-SMAD1/5/8 + SMAD4 -> p-2S-SMAD1/5/8:SMAD4
Takes place in: cytosol
Where:
  p-2S-SMAD1/5/8:SMAD4 = complex of 2 p-2S-SMAD1/5/8, SMAD4
References, PMID: 15350224, 11779505, 8893010, 9670020, 17272273, 9311995
Followed by: step 8

Step 8: The phospho-R-Smad1/5/8:Co-Smad transfers to the nucleus
p-2S-SMAD1/5/8:SMAD4 [cytosol] -> p-2S-SMAD1/5/8:SMAD4 [nucleoplasm]
References, PMID: 12592392, 11509558, 12821673
Followed by: step 10
Leads on, in another pathway, to: RUNX2 binds SMAD1 in the nucleus (in RUNX2 regulates bone development)

Step 9: SKI complexes with the Smad complex, suppressing BMP2 signalling
p-2S-SMAD1/5/8:SMAD4 + SKI -> p-2S-SMAD1/5/8:SMAD4:SKI
Takes place in: nucleoplasm
Where:
  p-2S-SMAD1/5/8:SMAD4:SKI = complex of p-2S-SMAD1/5/8:SMAD4, SKI
References, PMID: 11121043, 10531062, 10535941, 11389444, 10549282, 10485843

Step 10: Ubiquitin-dependent degradation of the Smad complex terminates BMP2 signalling (degradation)
p-2S-SMAD1/5/8:SMAD4 -> (degraded)
Takes place in: nucleoplasm
Enzyme or catalyst: Nuclear ubiquitin ligase, ubiquitin-protein transferase activity
Where:
  Nuclear ubiquitin ligase = any of UBE2D1, UBE2D3
References, PMID: 10587654, 10587642, 11571290

Step 11: I-Smad competes with Co-Smad for R-Smad1/5/8
I-SMAD + p-2S-SMAD1/5/8 -> I-SMAD:p-2S-SMAD1/5/8
Takes place in: cytosol
Where:
  I-SMAD = any of SMAD6, SMAD7
  I-SMAD:p-2S-SMAD1/5/8 = complex of I-SMAD, p-2S-SMAD1/5/8
References, PMID: 9436979

Step 12: I-Smad binds to type I receptor, preventing Smad1/5/8 from being activated
BMP:BMPRII:p-4S-BMPRI [plasma membrane] + I-SMAD:SMURF [cytosol] -> BMP:p-BMPR:I-SMAD:SMURF [plasma membrane]
Where:
  I-SMAD:SMURF = complex of I-SMAD, SMURF
  SMURF = any of SMURF2, SMURF1
  BMP:p-BMPR:I-SMAD:SMURF = complex of BMP:BMPRII:p-4S-BMPRI, I-SMAD:SMURF
References, PMID: 12857866, 11278251, 12151385

Step 13: I-Smad competes with R-Smad1/5/8 for type I receptor
I-SMAD [cytosol] + BMP:BMPRII:p-4S-BMPRI [plasma membrane] -> BMP2:BMP type II receptor:Phospho-BMP type I receptor:I-SMAD [plasma membrane]
Where:
  BMP2:BMP type II receptor:Phospho-BMP type I receptor:I-SMAD = complex of I-SMAD, BMP:BMPRII:p-4S-BMPRI
References, PMID: 12857866, 12519765

Step 14: ACVRL1 binds BMP9,BMP10
ACVRL1 [plasma membrane] + GDF2 dimer, BMP10 dimer [extracellular region] -> ACVRL1:GDF2 dimer, BMP10 dimer [plasma membrane]
Where:
  GDF2 dimer, BMP10 dimer = any of GDF2 dimer, BMP10 dimer
  GDF2 dimer = complex of 2 GDF2
  BMP10 dimer = complex of 2 BMP10
  ACVRL1:GDF2 dimer, BMP10 dimer = complex of ACVRL1, GDF2 dimer, BMP10 dimer
References, PMID: 9759503, 17311849, 22718755, 24559319, 17068149, 26677222

Step 15: Ubiquitin-dependent degradation controls basal levels of R-Smad1/5/8 (degradation)
SMAD1/5/8 -> (degraded)
Takes place in: cytosol
Enzyme or catalyst: SMURF, ubiquitin protein ligase activity
References, PMID: 11158580, 10458166, 11016919

Step 16: The ligand trap binds the ligand BMP2, blocking BMP signalling
Ligand Trap + BMP2 dimer -> Ligand Trap:BMP2
Takes place in: extracellular region
Where:
  Ligand Trap = any of CER1, CHRDL1, FSTL1, GREM2, NOG
  Ligand Trap:BMP2 = complex of Ligand Trap, BMP2 dimer
References, PMID: 17029022

Step 17: AMHR2 binds AMH
AMH dimer [extracellular region] + AMHR2 dimer [plasma membrane] -> AMH dimer:AMHR2 dimer [plasma membrane]
Where:
  AMH dimer = complex of 2 AMH
  AMHR2 dimer = complex of 2 AMHR2
  AMH dimer:AMHR2 dimer = complex of AMH dimer, AMHR2 dimer
References, PMID: 11376112, 10727997, 11376113, 8469238, 14656478, 7997230, 3754790, 9759503, 8536608, 16687449, 8119126, 12368913, 10854429, 20861221, 11124800, 14736929

Members (31): ACVR2A, ACVR2B, ACVRL1, AMH, AMHR2, BMP10, BMP2, BMPR1A, BMPR1B, BMPR2, CER1, CHRDL1, FSTL1, GDF2, GREM2, INHA, INHBA, NOG, SKI, SMAD1, SMAD4, SMAD5, SMAD6, SMAD7, SMAD9, SMURF1, SMURF2, TGFBR3, UBE2D1, UBE2D3, ZFYVE16